Galactose metabolism in Schistosoma margrebowiei

Class: Carbohydrate metabolism. Proteins placed by automatic annotation (unreviewed entries).

Member: UDP-glucose--hexose-1-phosphate uridylyltransferase (EC 2.7.7.12). Genes: SMRZ_LOCUS9704 (A0A183M0X9)
  alpha-D-galactose 1-phosphate + UDP-alpha-D-glucose = alpha-D-glucose 1-phosphate + UDP-alpha-D-galactose [RHEA:13989]
